guanosine ribonucleotides de novo biosynthesis

Organism: Amborella trichopoda
Source: AmborellaCyc enzyme list, placed on PMN pathways by enzyme name (computationally predicted pathway/genome database)

Identifier: PWY-7221
Pathway class: Purine Riboucleotide De Novo Biosynthesis
Part of: superpathway of purine nucleotides de novo biosynthesis I; superpathway of guanosine nucleotides de novo biosynthesis I
Linked pathways: IMP -> Inosine-5'-phosphate Biosynthesis; GDP -> guanosine deoxyribonucleotides de novo biosynthesis I; GTP -> guanosine deoxyribonucleotides de novo biosynthesis II
Evidence in the reference record: experimental

Summary (from the reference record of this pathway):
The first purine nucleotide that is synthesized de novo is IMP. IMP is converted to XMP by the enzyme inosine 5'-monophosphate dehydrogenase, and the latter is converted to the first guanosine nucleotide, GMP, by the action of GMP synthetase, an enzyme that can use either glutamine or ammonia as substrate. GMP is phosphorylated to GDP and subsequently to GTP by the enzymes guanylate kinase and nucleoside diphosphate kinase, respectively. In bacterial systems genetic studies indicate that the majority of de novo purine biosynthetic genes are unlinked but may act as a single unit of regulation controlled by the `purR' repressor protein [PMID 2404765].

Reaction steps:
1. IMP + H2O + NAD+ <=> XMP + NADH + H+ (EC 1.1.1.205; IMP-DEHYDROG-RXN)
   enzyme: inosine 5'-monophosphate dehydrogenase, encoded by V1.0_SCAFFOLD00041.60, V1.0_SCAFFOLD00002.44
2. XMP + H2O + L-glutamine + ATP => 2 H+ + L-glutamate + GMP + diphosphate + AMP (EC 6.3.5.2; GMP-SYN-GLUT-RXN)
   enzyme: xanthosine-5'-phosphate:L-glutamine amido-ligase (AMP-forming), encoded by V1.0_SCAFFOLD00009.221, V1.0_SCAFFOLD00009.222, V1.0_SCAFFOLD00090.42
3. ATP + GMP <=> ADP + GDP (EC 2.7.4.8; GUANYL-KIN-RXN)
   enzyme: guanylate kinase, encoded by V1.0_SCAFFOLD00103.101, V1.0_SCAFFOLD00101.64
4. ATP + GDP => ADP + GTP (EC 2.7.4.6; GDPKIN-RXN)
   no enzyme is linked to this step in the database

Genes (7): V1.0_SCAFFOLD00041.60, V1.0_SCAFFOLD00002.44, V1.0_SCAFFOLD00009.221, V1.0_SCAFFOLD00009.222, V1.0_SCAFFOLD00090.42, V1.0_SCAFFOLD00103.101, V1.0_SCAFFOLD00101.64
